# Vitamin B6 metabolism - Burkholderia cepacia DDS 7H-2
KEGG pathway bced00750
Organism: Burkholderia cepacia DDS 7H-2 (Prokaryotes > Bacteria > Betaproteobacteria > Burkholderia)
Derived from the reference map by orthology, which does not show that the pathway is active here.
Class: Metabolism > Metabolism of cofactors and vitamins

## Pyridoxal phosphate biosynthesis, erythrose-4P => pyridoxal-P (module M00124, partly present)
(1) D-Erythrose 4-phosphate <=> 4-Phospho-D-erythronate. Reaction R01825. No gene is listed for this step.
(2) 4-Phospho-D-erythronate <=> 2-Oxo-3-hydroxy-4-phosphobutanoate. Reaction R04210. No gene is listed for this step.
(3) 2-Oxo-3-hydroxy-4-phosphobutanoate <=> O-Phospho-4-hydroxy-L-threonine. O-Phospho-4-hydroxy-L-threonine + 2-Oxoglutarate <=> 2-Oxo-3-hydroxy-4-phosphobutanoate + L-Glutamate (R05085, EC 2.6.1.52). Catalysed by phosphoserine aminotransferase: serC (DM42_785).
(4) O-Phospho-4-hydroxy-L-threonine => 2-Amino-3-oxo-4-phosphonooxybutyrate. O-Phospho-4-hydroxy-L-threonine + NAD+ <=> 2-Amino-3-oxo-4-phosphonooxybutyrate + NADH + H+ (R05681, EC 1.1.1.262). Catalysed by 4-hydroxythreonine-4-phosphate dehydrogenase: pdxA (DM42_2363).
(5) 2-Amino-3-oxo-4-phosphonooxybutyrate => 3-Amino-2-oxopropyl phosphate. 2-Amino-3-oxo-4-phosphonooxybutyrate <=> 3-Amino-2-oxopropyl phosphate + CO2 (R07406, EC 1.1.1.262). Catalysed by 4-hydroxythreonine-4-phosphate dehydrogenase: pdxA.
(6) 3-Amino-2-oxopropyl phosphate => Pyridoxine phosphate. 3-Amino-2-oxopropyl phosphate + 1-Deoxy-D-xylulose 5-phosphate <=> Pyridoxine phosphate + Orthophosphate + 2 H2O (R05838, EC 2.6.99.2). Catalysed by pyridoxine 5-phosphate synthase: pdxJ (DM42_689).
(7) Pyridoxine phosphate => Pyridoxal phosphate. Pyridoxine phosphate + Oxygen <=> Hydrogen peroxide + Pyridoxal phosphate (R00278, EC 1.4.3.5). Catalysed by pyridoxamine 5'-phosphate oxidase: pdxH (DM42_2500), DM42_4566.

## Further reactions
  O-Phospho-4-hydroxy-L-threonine => 4-Hydroxy-L-threonine. O-Phospho-4-hydroxy-L-threonine + H2O <=> 4-Hydroxy-L-threonine + Orthophosphate (R05086, EC 4.2.3.1). Catalysed by threonine synthase: thrC (DM42_3247).
  Pyridoxine <=> Pyridoxal. Pyridoxine + NADP+ <=> Pyridoxal + NADPH + H+ (R01708, EC 1.1.1.65). Catalysed by pyridoxine 4-dehydrogenase: DM42_4505.
  Pyridoxal => Pyridoxal phosphate. ATP + Pyridoxal <=> ADP + Pyridoxal phosphate (R00174, EC 2.7.1.35). Catalysed by pyridoxine kinase: DM42_555.
  Pyridoxal phosphate => Pyridoxal. Pyridoxal phosphate + H2O <=> Pyridoxal + Orthophosphate (R00173, EC 3.1.3.74). Catalysed by sugar-phosphatase / pyridoxal phosphatase: yigL (DM42_1581).
  Pyridoxine <=> Pyridoxal. Pyridoxine + Oxygen <=> Pyridoxal + Hydrogen peroxide (R01711, EC 1.4.3.5). Catalysed by pyridoxamine 5'-phosphate oxidase: pdxH, DM42_4566.
  Pyridoxine => Pyridoxine phosphate. ATP + Pyridoxine <=> ADP + Pyridoxine phosphate (R01909, EC 2.7.1.35). Catalysed by pyridoxine kinase: DM42_555.
  Pyridoxine phosphate => Pyridoxine. Pyridoxine + Orthophosphate <=> Pyridoxine phosphate + H2O (R01911, EC 3.1.3.74). Catalysed by sugar-phosphatase / pyridoxal phosphatase: yigL.
  Pyridoxamine phosphate => Pyridoxal phosphate. Pyridoxamine phosphate + H2O + Oxygen <=> Pyridoxal phosphate + Ammonia + Hydrogen peroxide (R00277, EC 1.4.3.5). Catalysed by pyridoxamine 5'-phosphate oxidase: pdxH, DM42_4566.
  Pyridoxamine <=> Pyridoxal. Pyridoxamine + H2O + Oxygen <=> Pyridoxal + Ammonia + Hydrogen peroxide (R01710, EC 1.4.3.5). Catalysed by pyridoxamine 5'-phosphate oxidase: pdxH, DM42_4566.
  Pyridoxamine => Pyridoxamine phosphate. ATP + Pyridoxamine <=> ADP + Pyridoxamine phosphate (R02493, EC 2.7.1.35). Catalysed by pyridoxine kinase: DM42_555.
